# Phytohormone action > jasmonic acid > perception and signal transduction

Organism: Tripterygium wilfordii
Source: MapMan bin assignment (PLAZA 5.0)

Phytohormone action > jasmonic acid > perception and signal transduction > receptor complex (6):
TWI59G0473, TWI32G0022, TWI73G0561, TWI63G1362, TWI34G1575, TWI09G0590

Identifier: 11.7.2
Parent bin: Phytohormone action > jasmonic acid
Child terms with annotated genes: Phytohormone action > jasmonic acid > perception and signal transduction > receptor complex (6)
